L-arginine biosynthesis in Sphingomonas desiccabilis

Class: Amino-acid biosynthesis. Proteins placed by automatic annotation (unreviewed entries).

Sub-pathway: N(2)-acetyl-L-ornithine from L-glutamate
Step 1 of 4: amino-acid N-acetyltransferase (EC 2.3.1.1); glutamate N-acetyltransferase (EC 2.3.1.35). Genes: argJ (EO081_02645, A0A4Q2IZ40)
  L-glutamate + acetyl-CoA = N-acetyl-L-glutamate + CoA + H(+) [RHEA:24292]
  N(2)-acetyl-L-ornithine + L-glutamate = N-acetyl-L-glutamate + L-ornithine [RHEA:15349]
Step 2 of 4: acetylglutamate kinase (EC 2.7.2.8). Genes: argB (EO081_11375, A0A4V1QP36)
  N-acetyl-L-glutamate + ATP = N-acetyl-L-glutamyl 5-phosphate + ADP [RHEA:14629]
Step 3 of 4: N-acetyl-gamma-glutamyl-phosphate reductase (EC 1.2.1.38). Genes: argC (EO081_06270, A0A4Q2J0P0)
  N-acetyl-L-glutamate 5-semialdehyde + phosphate + NADP(+) = N-acetyl-L-glutamyl 5-phosphate + NADPH + H(+) [RHEA:21588]
Step 4 of 4: acetylornithine transaminase (EC 2.6.1.11). Genes: argD (EO081_12050, A0A4V1QP48)
  N(2)-acetyl-L-ornithine + 2-oxoglutarate = N-acetyl-L-glutamate 5-semialdehyde + L-glutamate [RHEA:18049]

Sub-pathway: carbamoyl phosphate from bicarbonate
Step 1 of 1: carbamoyl-phosphate synthase (glutamine-hydrolyzing) (EC 6.3.5.5). Genes: carA (EO081_05495, A0A4V1QPV3)
  hydrogencarbonate + L-glutamine + 2 ATP + H2O = carbamoyl phosphate + L-glutamate + 2 ADP + phosphate + 2 H(+) [RHEA:18633]
  L-glutamine + H2O = L-glutamate + NH4(+) [RHEA:15889]
Step 1 of 1: carbamoyl-phosphate synthase (glutamine-hydrolyzing) (EC 6.3.5.5); carbamoyl-phosphate synthase (ammonia) (EC 6.3.4.16). Genes: carB (EO081_05505, A0A4Q2IWI1)
  hydrogencarbonate + L-glutamine + 2 ATP + H2O = carbamoyl phosphate + L-glutamate + 2 ADP + phosphate + 2 H(+) [RHEA:18633]
  hydrogencarbonate + NH4(+) + 2 ATP = carbamoyl phosphate + 2 ADP + phosphate + 2 H(+) [RHEA:18029]

Sub-pathway: L-arginine from L-ornithine and carbamoyl phosphate
Step 2 of 3: argininosuccinate synthase (EC 6.3.4.5). Genes: argG (EO081_08730, A0A4V1QNZ0)
  L-citrulline + L-aspartate + ATP = 2-(N(omega)-L-arginino)succinate + AMP + diphosphate + H(+) [RHEA:10932]
Step 3 of 3: argininosuccinate lyase (EC 4.3.2.1). Genes: argH (EO081_08530, A0A4Q2IT09)
  2-(N(omega)-L-arginino)succinate = fumarate + L-arginine [RHEA:24020]
